Organism: Dermatobacter hominis Kera-3, genome GCF_020715685.1 (Actinomycetota); 7 of 16 orthologous groups of one pathway present.

- RpoA, DNA-directed RNA polymerase, alpha subunit/40 kD subunit (COG0202): LH044_RS10895 (WP_227755618.1, 311 aa)
- RpoB, DNA-directed RNA polymerase, beta subunit/140 kD subunit (COG0085): LH044_RS11080 (WP_227755651.1, 1200 aa)
- RpoC, DNA-directed RNA polymerase, beta' subunit/160 kD subunit (COG0086): LH044_RS11075 (WP_227755650.1, 1326 aa)
- RpoD, DNA-directed RNA polymerase, sigma subunit (sigma70/sigma32) (COG0568): LH044_RS02865 (WP_227758291.1, 312 aa), LH044_RS07340 (WP_227759148.1, 348 aa), LH044_RS13840 (WP_227756171.1, 305 aa), LH044_RS20810 (WP_227757557.1, 275 aa), LH044_RS21120 (WP_304512028.1, 441 aa)
- RpoE, DNA-directed RNA polymerase specialized sigma subunit, sigma24 family (COG1595): LH044_RS00610 (WP_227757859.1, 186 aa), LH044_RS01980 (WP_227758120.1, 206 aa), LH044_RS02165 (WP_227758155.1, 187 aa), LH044_RS02910 (WP_227758300.1, 489 aa), LH044_RS03095 (WP_227758336.1, 151 aa), LH044_RS03195 (WP_227758355.1, 345 aa), LH044_RS05300 (WP_227758756.1, 193 aa), LH044_RS06145 (WP_227758919.1, 154 aa), LH044_RS07215 (WP_227759123.1, 292 aa), LH044_RS11125 (WP_227755659.1, 221 aa), LH044_RS11885 (WP_227755802.1, 168 aa), LH044_RS11995 (WP_227755824.1, 234 aa), LH044_RS13535 (WP_227756114.1, 232 aa), LH044_RS13960 (WP_227756194.1, 194 aa), LH044_RS16475 (WP_227756677.1, 346 aa), LH044_RS17400 (WP_227756860.1, 291 aa), LH044_RS17530 (WP_227756885.1, 186 aa), LH044_RS18075 (WP_227756990.1, 181 aa), LH044_RS18850 (WP_227757184.1, 310 aa), LH044_RS21535 (WP_227757692.1, 179 aa)
- RpoZ, DNA-directed RNA polymerase, subunit K/omega (COG1758): LH044_RS01370 (WP_227758005.1, 115 aa)
- FliA, DNA-directed RNA polymerase specialized sigma subunit (COG1191): LH044_RS04870 (WP_227758671.1, 268 aa), LH044_RS06415 (WP_227758973.1, 298 aa), LH044_RS08190 (WP_227759508.1, 259 aa), LH044_RS08345 (WP_227759568.1, 258 aa), LH044_RS13410 (WP_227756091.1, 315 aa), LH044_RS16705 (WP_227756723.1, 305 aa), LH044_RS18400 (WP_227757050.1, 268 aa), LH044_RS18405 (WP_227757051.1, 282 aa)
Not found in this genome: RpoE (COG3343), RpoEps (COG5503), RpoF (COG1460), RpoN (COG1508), RPB5 (COG2012), RPB7 (COG1095), RPB9 (COG1594), RPB11 (COG1761), RPC10 (COG1996)

Pathway or system: RNA polymerase.
